# Ufl1
Organism: Rattus norvegicus (translated from human by orthology)
Modification: ubiquitination
Protein name: E3 UFM1-protein ligase 1

Substrates and sites (the sources may list a subunit or partner of the modifying enzyme):
- H4c2; Hist1h4m; H4c16: Lys32 [SIGNOR; PMID 30886146]